A KEGG organism pathway
Organism: Brachybacterium vulturis (Prokaryotes > Bacteria > Actinomycetota > Brachybacterium)
Projected from a reference pathway through KEGG orthologs, so not all of it need apply to this organism.
Only part of this genome's gene assignments is listed here.

## Genes
CFK38_07880: isocitrate dehydrogenase (NADP(+)) [K00031; EC 1.1.1.42]
CFK38_07030: acyl-CoA dehydrogenase [K00232; EC 1.3.3.6]
CFK38_05090: FAD-binding oxidoreductase [K00803; EC 2.5.1.26]
CFK38_12455: long-chain fatty acid--CoA ligase [K01897; EC 6.2.1.3]
CFK38_15600: long-chain-fatty-acid--CoA ligase [K01897; EC 6.2.1.3]
CFK38_13790: NAD(+) diphosphatase [K03426; EC 3.6.1.22]
CFK38_06130: catalase [K03781; EC 1.11.1.6]
CFK38_02660: superoxide dismutase [K04564; EC 1.15.1.1]
CFK38_09130: superoxide dismutase [K04564; EC 1.15.1.1]
CFK38_05075: HAD-IB family hydrolase [K13356; EC 1.2.1.84]

This pathway is Peroxisome - Brachybacterium vulturis.
KEGG pathway brz04146
Class: Cellular Processes > Transport and catabolism
